Glycerophospholipid metabolism - Desulfosporosinus meridiei
KEGG pathway dmi00564
Organism: Desulfosporosinus meridiei (Prokaryotes > Bacteria > Clostridia > Desulfosporosinus)
Projected from a reference pathway through KEGG orthologs, so not all of it need apply to this organism.
Class: Metabolism > Lipid metabolism

## Phosphatidylcholine (PC) biosynthesis, PE => PC (module M00091, complete in this genome)
Step 1: Phosphatidylethanolamine => Phosphatidyl-N-methylethanolamine. S-Adenosyl-L-methionine + Phosphatidylethanolamine <=> S-Adenosyl-L-homocysteine + Phosphatidyl-N-methylethanolamine (R02056, EC 2.1.1.17). Catalysed by phosphatidylethanolamine/phosphatidyl-N-methylethanolamine N-methyltransferase: Desmer_1875.
Step 2: Phosphatidyl-N-methylethanolamine => Phosphatidyl-N-dimethylethanolamine. S-Adenosyl-L-methionine + Phosphatidyl-N-methylethanolamine <=> S-Adenosyl-L-homocysteine + Phosphatidyl-N-dimethylethanolamine (R03424, EC 2.1.1.71). Catalysed by phosphatidylethanolamine/phosphatidyl-N-methylethanolamine N-methyltransferase: Desmer_1875.
Step 3: Phosphatidyl-N-dimethylethanolamine => Phosphatidylcholine. S-Adenosyl-L-methionine + Phosphatidyl-N-dimethylethanolamine <=> S-Adenosyl-L-homocysteine + Phosphatidylcholine (R01320, EC 2.1.1.71). Catalysed by phosphatidylethanolamine/phosphatidyl-N-methylethanolamine N-methyltransferase: Desmer_1875.

## Phosphatidylethanolamine (PE) biosynthesis, PA => PS => PE (module M00093, complete in this genome)
Step 1: Phosphatidate => CDP-diacylglycerol. CTP + Phosphatidate <=> Diphosphate + CDP-diacylglycerol (R01799, EC 2.7.7.41). Catalysed by phosphatidate cytidylyltransferase: Desmer_2391, Desmer_3686.
Step 2: CDP-diacylglycerol => Phosphatidylserine. CDP-diacylglycerol + L-Serine <=> CMP + Phosphatidylserine (R01800, EC 2.7.8.8). Catalysed by CDP-diacylglycerol---serine O-phosphatidyltransferase: Desmer_2395, Desmer_2650.
Step 3: Phosphatidylserine => Phosphatidylethanolamine. Phosphatidylserine <=> Phosphatidylethanolamine + CO2 (R02055, EC 4.1.1.65). Catalysed by phosphatidylserine decarboxylase: Desmer_3560.

## Further reactions
1,2-Diacyl-sn-glycerol => Phosphatidate. ATP + 1,2-Diacyl-sn-glycerol <=> ADP + Phosphatidate (R02240, EC 2.7.1.107). Catalysed by diacylglycerol kinase (ATP): Desmer_3990.
Phosphatidylcholine => Choline phosphate + 1,2-Diacyl-sn-glycerol. Phosphatidylcholine + H2O <=> 1,2-Diacyl-sn-glycerol + Choline phosphate (R01312, EC 3.1.4.3). Catalysed by phospholipase C: Desmer_2498.
sn-Glycero-3-phosphocholine => sn-Glycerol 3-phosphate + Choline. sn-Glycero-3-phosphocholine + H2O <=> Choline + sn-Glycerol 3-phosphate (R01030, EC 3.1.4.46). Catalysed by glycerophosphoryl diester phosphodiesterase: Desmer_4509.
sn-Glycerol 3-phosphate <=> Glycerone phosphate. sn-Glycerol 3-phosphate + NAD+ <=> Glycerone phosphate + NADH + H+ (R00842, EC 1.1.1.94). Catalysed by glycerol-3-phosphate dehydrogenase (NAD(P)+): Desmer_1126.
1-Acyl-sn-glycerol 3-phosphate => Phosphatidate. Phosphatidate + CoA <=> 1-Acyl-sn-glycerol 3-phosphate + Acyl-CoA (R02241, EC 2.3.1.51). Catalysed by 1-acyl-sn-glycerol-3-phosphate acyltransferase: Desmer_0656, Desmer_1119, Desmer_2387, Desmer_3216.
3-(O-Geranylgeranyl)-sn-glycerol 1-phosphate => 2,3-Bis-(O-geranylgeranyl)-sn-glycerol 1-phosphate. Geranylgeranyl diphosphate + 3-(O-Geranylgeranyl)-sn-glycerol 1-phosphate <=> Diphosphate + 2,3-Bis-(O-geranylgeranyl)-sn-glycerol 1-phosphate (R04520, EC 2.5.1.42). Catalysed by geranylgeranylglycerol-phosphate geranylgeranyltransferase: Desmer_2108.
sn-Glycerol 3-phosphate <=> Glycerone phosphate. sn-Glycerol 3-phosphate + NADP+ <=> Glycerone phosphate + NADPH + H+ (R00844, EC 1.1.1.94). Catalysed by glycerol-3-phosphate dehydrogenase (NAD(P)+): Desmer_1126.
sn-Glycerol 3-phosphate <=> Glycerone phosphate. sn-Glycerol 3-phosphate + FAD <=> Glycerone phosphate + FADH2 (R00848, EC 1.1.5.3). Catalysed by glycerol-3-phosphate dehydrogenase: Desmer_4504; glycerol-3-phosphate dehydrogenase subunit B: Desmer_4503; glycerol-3-phosphate dehydrogenase subunit C: Desmer_4502.
sn-Glycerol 3-phosphate => 1-Acyl-sn-glycerol 3-phosphate. Acyl phosphate + sn-Glycerol 3-phosphate <=> 1-Acyl-sn-glycerol 3-phosphate + Orthophosphate (R12241, EC 2.3.1.275). Catalysed by acyl phosphate:glycerol-3-phosphate acyltransferase: Desmer_1125.
Phosphatidylethanolamine => Ethanolamine phosphate + 1,2-Diacyl-sn-glycerol. Phosphatidylethanolamine + H2O <=> 1,2-Diacyl-sn-glycerol + Ethanolamine phosphate (R02052, EC 3.1.4.3). Catalysed by phospholipase C: Desmer_2498.
Ethanolamine <=> Acetaldehyde. Ethanolamine <=> Acetaldehyde + Ammonia (R00749, EC 4.3.1.7). Catalysed by ethanolamine ammonia-lyase large subunit: Desmer_1612, Desmer_1749; ethanolamine ammonia-lyase small subunit: Desmer_1613, Desmer_1750; ethanolamine utilization protein EutA: Desmer_1614, Desmer_1748.
sn-Glycero-3-phosphoethanolamine => Ethanolamine + sn-Glycerol 3-phosphate. sn-Glycero-3-phosphoethanolamine + H2O <=> Ethanolamine + sn-Glycerol 3-phosphate (R01470, EC 3.1.4.46). Catalysed by glycerophosphoryl diester phosphodiesterase: Desmer_4509.
CDP-diacylglycerol => Phosphatidylglycerophosphate. CDP-diacylglycerol + sn-Glycerol 3-phosphate <=> CMP + Phosphatidylglycerophosphate (R01801, EC 2.7.8.5). Catalysed by CDP-diacylglycerol---glycerol-3-phosphate 3-phosphatidyltransferase: Desmer_2746.
Phosphatidylglycerol => 1,2-Diacyl-sn-glycerol + 1,2-Diacyl-sn-glycerol. Phosphatidylglycerol + H2O <=> 1,2-Diacyl-sn-glycerol + sn-Glycerol 3-phosphate (R02027, EC 3.1.4.3). Catalysed by phospholipase C: Desmer_2498.
Phosphatidylglycerol => Cardiolipin. 2 Phosphatidylglycerol <=> Cardiolipin + Glycerol (R07390, EC 2.7.8.-). Catalysed by cardiolipin synthase A/B: Desmer_1113, Desmer_2215, Desmer_2611.

## Modules complete in this genome
Phosphatidylcholine (PC) biosynthesis, PE => PC (M00091)
Phosphatidylethanolamine (PE) biosynthesis, PA => PS => PE (M00093)
